# Monobactam biosynthesis - Terribacillus saccharophilus
KEGG pathway tap00261
Organism: Terribacillus saccharophilus (Prokaryotes > Bacteria > Bacilli > Terribacillus)
Derived from the reference map by orthology, which does not show that the pathway is active here.
Class: Metabolism > Biosynthesis of other secondary metabolites

[Reactions]
- L-Aspartate => 4-Phospho-L-aspartate. ATP + L-Aspartate <=> ADP + 4-Phospho-L-aspartate (R00480, EC 2.7.2.4). Catalysed by aspartate kinase: GZ22_07130, GZ22_08835.
- Pyruvate + L-Aspartate 4-semialdehyde => (2S,4S)-4-Hydroxy-2,3,4,5-tetrahydrodipicolinate. L-Aspartate 4-semialdehyde + Pyruvate <=> (2S,4S)-4-Hydroxy-2,3,4,5-tetrahydrodipicolinate + H2O (R10147, EC 4.3.3.7). Catalysed by 4-hydroxy-tetrahydrodipicolinate synthase: GZ22_00040, GZ22_07135.
- (2S,4S)-4-Hydroxy-2,3,4,5-tetrahydrodipicolinate => 2,3,4,5-Tetrahydrodipicolinate. 2,3,4,5-Tetrahydrodipicolinate + NAD+ + H2O <=> (2S,4S)-4-Hydroxy-2,3,4,5-tetrahydrodipicolinate + NADH + H+ (R04198, EC 1.17.1.8). Catalysed by 4-hydroxy-tetrahydrodipicolinate reductase: GZ22_08320.
- (2S,4S)-4-Hydroxy-2,3,4,5-tetrahydrodipicolinate => 2,3,4,5-Tetrahydrodipicolinate. 2,3,4,5-Tetrahydrodipicolinate + NADP+ + H2O <=> (2S,4S)-4-Hydroxy-2,3,4,5-tetrahydrodipicolinate + NADPH + H+ (R04199, EC 1.17.1.8). Catalysed by 4-hydroxy-tetrahydrodipicolinate reductase: GZ22_08320.

[Other genes on the map]
- GZ22_07125: aspartate-semialdehyde dehydrogenase [K00133; EC 1.2.1.11]
